Organism: Davidia involucrata
Source: MapMan bin assignment (PLAZA 5.0)

Genes assigned to this bin (1):
- Dinv31698

MapMan bin: Protein translocation > chloroplast > thylakoid membrane SRP insertion system > SRP43-SRP54 transit complex > component cpSRP54
Identifier: 23.1.7.3.2
Parent bin: Protein translocation > chloroplast > thylakoid membrane SRP insertion system > SRP43-SRP54 transit complex
